A KEGG organism pathway
Organism: Haloplanus ruber MBLA0145
Projected from a reference pathway through KEGG orthologs, so not all of it need apply to this organism.
Only part of this genome's gene assignments is listed here.

## Reactions
- LL-2,6-Diaminoheptanedioate <=> meso-2,6-Diaminoheptanedioate (R02735, EC 5.1.1.7). Catalysed by diaminopimelate epimerase: dapF (ACOZ4L_14355).

The pathway described above: D-Amino acid metabolism - Haloplanus ruber MBLA0145
KEGG pathway hrl00470
Class: Metabolism > Metabolism of other amino acids
